Organism: Hippolais icterina. Proteins placed by automatic annotation (unreviewed entries).

Member: 4-hydroxybenzoate polyprenyltransferase (EC 2.5.1.39). Genes: Ubiad1 (HIPICT_R04021, A0A7L2LDS1)
  menadiol + (2E,6E,10E)-geranylgeranyl diphosphate = menaquinol-4 + diphosphate [RHEA:74083]
  all-trans-decaprenyl diphosphate + 4-hydroxybenzoate = 4-hydroxy-3-(all-trans-decaprenyl)benzoate + diphosphate [RHEA:44564]

Pathway: menaquinone biosynthesis (quinol/quinone metabolism) in Hippolais icterina.
